Organism: Oryza alta
Source: MapMan bin assignment (PLAZA 5.0)

Genes assigned to this bin (2):
- GWHGAZTO016371
- GWHGAZTO068100

MapMan bin: Multi-process regulation > Programmed Cell Death (PCD) system > PCD suppressor (BI-1)
Identifier: 27.2.3
Parent bin: Multi-process regulation > Programmed Cell Death (PCD) system
